L-lysine biosynthesis via DAP pathway in Lactiplantibacillus xiangfangensis

Class: Amino-acid biosynthesis. Proteins placed by automatic annotation (unreviewed entries).

Sub-pathway: (S)-tetrahydrodipicolinate from L-aspartate
Step 1 of 4: aspartate kinase (EC 2.7.2.4). Genes: IV64_GL001385 (A0A0R2M0C6), IV64_GL001777 (A0A0R2MTS2)
  L-aspartate + ATP = 4-phospho-L-aspartate + ADP [RHEA:23776]
Step 2 of 4: aspartate-semialdehyde dehydrogenase (EC 1.2.1.11). Genes: asd (IV64_GL001553, A0A0R2M151)
  L-aspartate 4-semialdehyde + phosphate + NADP(+) = 4-phospho-L-aspartate + NADPH + H(+) [RHEA:24284]
Step 3 of 4: 4-hydroxy-tetrahydrodipicolinate synthase (EC 4.3.3.7). Genes: dapA (IV64_GL001057, A0A0R2M206), dapA (IV64_GL000430, A0A0R2MLY6)
  L-aspartate 4-semialdehyde + pyruvate = (2S,4S)-4-hydroxy-2,3,4,5-tetrahydrodipicolinate + H2O + H(+) [RHEA:34171]
Step 4 of 4: 4-hydroxy-tetrahydrodipicolinate reductase (EC 1.17.1.8). Genes: dapB (IV64_GL000706, A0A0R2M4U5)
  (S)-2,3,4,5-tetrahydrodipicolinate + NAD(+) + H2O = (2S,4S)-4-hydroxy-2,3,4,5-tetrahydrodipicolinate + NADH + H(+) [RHEA:35323]
  (S)-2,3,4,5-tetrahydrodipicolinate + NADP(+) + H2O = (2S,4S)-4-hydroxy-2,3,4,5-tetrahydrodipicolinate + NADPH + H(+) [RHEA:35331]

Sub-pathway: LL-2,6-diaminopimelate from (S)-tetrahydrodipicolinate (acetylase route)
Step 1 of 3: tetrahydrodipicolinate N-acetyltransferase (EC 2.3.1.89). Genes: dapH (IV64_GL001350, A0A0R2M1T5)
  (S)-2,3,4,5-tetrahydrodipicolinate + acetyl-CoA + H2O = L-2-acetamido-6-oxoheptanedioate + CoA [RHEA:13085]
Step 3 of 3: N-acetyldiaminopimelate deacetylase (EC 3.5.1.47). Genes: IV64_GL001349 (A0A0R2M094)
  N-acetyl-(2S,6S)-2,6-diaminopimelate + H2O = (2S,6S)-2,6-diaminopimelate + acetate [RHEA:20405]

Sub-pathway: LL-2,6-diaminopimelate from (S)-tetrahydrodipicolinate (succinylase route)
Step 3 of 3: succinyl-diaminopimelate desuccinylase (EC 3.5.1.18). Genes: IV64_GL000931 (A0A0R2M7Y1)
  N-succinyl-(2S,6S)-2,6-diaminopimelate + H2O = (2S,6S)-2,6-diaminopimelate + succinate [RHEA:22608]

Sub-pathway: DL-2,6-diaminopimelate from LL-2,6-diaminopimelate
Step 1 of 1: diaminopimelate epimerase (EC 5.1.1.7). Genes: dapF (IV64_GL000054, A0A0R2M6M6)
  (2S,6S)-2,6-diaminopimelate = meso-2,6-diaminopimelate [RHEA:15393]

Sub-pathway: L-lysine from DL-2,6-diaminopimelate
Step 1 of 1: diaminopimelate decarboxylase (EC 4.1.1.20). Genes: lysA (IV64_GL000568, A0A0R2M323)
  meso-2,6-diaminopimelate + H(+) = L-lysine + CO2 [RHEA:15101]
